Riboflavin biosynthesis in Micromonospora orduensis

Class: Cofactor biosynthesis. Proteins placed by automatic annotation (unreviewed entries).

Sub-pathway: 2-hydroxy-3-oxobutyl phosphate from D-ribulose 5-phosphate
Step 1 of 1: 3,4-dihydroxy-2-butanone-4-phosphate synthase (EC 4.1.99.12); GTP cyclohydrolase II (EC 3.5.4.25). Genes: ribBA (FHG89_31985, A0A5C4QC67)
  D-ribulose 5-phosphate = (2S)-2-hydroxy-3-oxobutyl phosphate + formate + H(+) [RHEA:18457]
  GTP + 4 H2O = 2,5-diamino-6-hydroxy-4-(5-phosphoribosylamino)-pyrimidine + formate + 2 phosphate + 3 H(+) [RHEA:23704]

Sub-pathway: 5-amino-6-(D-ribitylamino)uracil from GTP
Step 1 of 4: GTP cyclohydrolase II (EC 3.5.4.25). Genes: ribA (FHG89_13705, A0A5C4QQ77)
  GTP + 4 H2O = 2,5-diamino-6-hydroxy-4-(5-phosphoribosylamino)-pyrimidine + formate + 2 phosphate + 3 H(+) [RHEA:23704]
Step 2 of 4: diaminohydroxyphosphoribosylaminopyrimidine deaminase (EC 3.5.4.26); 5-amino-6-(5-phosphoribosylamino)uracil reductase (EC 1.1.1.193). Genes: ribD (FHG89_32000, A0A5C4QAV2)
  2,5-diamino-6-hydroxy-4-(5-phosphoribosylamino)-pyrimidine + H2O + H(+) = 5-amino-6-(5-phospho-D-ribosylamino)uracil + NH4(+) [RHEA:21868]
  5-amino-6-(5-phospho-D-ribitylamino)uracil + NADP(+) = 5-amino-6-(5-phospho-D-ribosylamino)uracil + NADPH + H(+) [RHEA:17845]

Sub-pathway: riboflavin from 2-hydroxy-3-oxobutyl phosphate and 5-amino-6-(D-ribitylamino)uracil
Step 1 of 2: 6,7-dimethyl-8-ribityllumazine synthase (EC 2.5.1.78). Genes: ribH (FHG89_31980, A0A5C4QG03)
  (2S)-2-hydroxy-3-oxobutyl phosphate + 5-amino-6-(D-ribitylamino)uracil = 6,7-dimethyl-8-(1-D-ribityl)lumazine + phosphate + 2 H2O + H(+) [RHEA:26152]
